MapMan bin: RNA processing > organelle machinery > ribonuclease activities > endoribonuclease (CSP41)
Species: Beta vulgaris
Database: MapMan bin assignment (PLAZA 5.0)
Identifier: 16.11.1.5
Parent bin: RNA processing > organelle machinery > ribonuclease activities

Genes assigned to this bin (2):
- EL10Ac4g07699
- EL10Ac4g09505
